# Rps6ka5
Organism: Rattus norvegicus (translated from human by orthology)
Identifier: D3ZY17

Regulation collected from pathway and interaction resources:
Phosphorylation at Ser329 by A6JJR8 [HPRD, KEA, PhosphoSite, Reactome, SIGNOR, phosphoELM; PMID 11994045, 19651622, 20068231, 14578350, 15302935, 15568999, 15684425]; Mapk3 [HPRD, KEA, PhosphoSite, SIGNOR, phosphoELM; PMID 11994045, 19651622, 20068231, 14578350, 15302935, 15568999, 15684425]; Mapk1 [HPRD, KEA, PhosphoSite, SIGNOR, phosphoELM; PMID 11994045, 19651622, 20068231, 14578350, 15302935, 15568999, 15684425]; Rps6ka5 [HPRD, KEA, PhosphoSite, RLIMS-P, SIGNOR, phosphoELM; PMID 15302935, 15568999, 15684425, 26030901, 26305102]
Phosphorylation at Ser334 by Rps6ka5 [HPRD, KEA, PhosphoSite, SIGNOR, phosphoELM; PMID 15568999]